One subsystem of EMBL GEMs Mycobacterium heidelbergense DSM 44471, a genome-scale metabolic model of Mycobacterium heidelbergense DSM 44471: 85 reactions and 76 genes.
The model file names no subsystems; reactions are grouped by the subsystem or pathway that their identifiers have in BiGG, VMH, KEGG or MetaCyc, so a group may be only a fragment of its pathway.

1. 2hh24dd hydratase
   H2O + 2-Hydroxyhepta-2-4-dienedioate → 2,4-Dihydroxyhept-2-enedioate  (cytosol)
   Genes: WP_083072366.1

2. 2,4-dihydroxyhept-2-ene-1,7-dioic acid aldolase, EC 4.1.2.52
   2,4-Dihydroxyhept-2-enedioate → Pyruvate + Succinic semialdehyde  (cytosol)
   Genes: WP_083076678.1

3. Methylisocitrate lyase, EC 4.1.3.30
   Methylisocitrate ⇌ Pyruvate + Succinate  (cytosol)
   Genes: WP_083074930.1

4. 3-hydroxycinnamate hydroxylase, EC 1.14.13.127
   3-hydroxycinnamic acid + H+ + NADH + O2 → 2,3-dihydroxicinnamic acid + H2O + NAD+  (cytosol)
   Genes: WP_083072191.1

5. 2,3-dihydroxycinnamate 1,2-dioxygenase, EC 1.13.11.16
   2,3-dihydroxicinnamic acid + O2 → H+ + 2-hydroxy-6-ketononatrienedioate  (cytosol)
   Genes: WP_083072190.1

6. 2-hydroxy-6-ketononotrienedioate hydrolase, EC 3.7.1.14
   H2O + 2-hydroxy-6-ketononatrienedioate → Fumarate + H+ + 2-Oxopent-4-enoate  (cytosol)
   Genes: WP_083073698.1

7. 2-oxopent-4-enoate hydratase, EC 4.2.1.80
   H2O + 2-Oxopent-4-enoate → 4-Hydroxy-2-oxopentanoate  (cytosol)
   Genes: WP_083072366.1

8. 4-hydroxy-2-oxopentanoate aldolase, EC 4.1.3.39
   4-Hydroxy-2-oxopentanoate → Acetaldehyde + Pyruvate  (cytosol)
   Genes: WP_083072390.1

9. Aldehyde dehydrogenase (acetaldehyde, NAD), EC 1.2.1.5
   Acetaldehyde + H2O + NAD+ → Acetate + 2 H+ + NADH  (cytosol)
   Genes: WP_083072902.1 or WP_083072999.1 or WP_083076710.1 or (WP_083072382.1 and WP_083073230.1)

10. Aldehyde dehydrogenase (acetaldehyde, NADP), EC 1.2.1.5
   Acetaldehyde + H2O + NADP+ → Acetate + 2 H+ + NADPH  (cytosol)
   Genes: WP_083076710.1

11. 3-(3-hydroxy-phenyl)propionate hydroxylase, EC 1.14.13.127
   3-(3-hydroxy-phenyl)propionate + H+ + NADH + O2 → 3-(2,3-Dihydroxyphenyl)propanoate + H2O + NAD+  (cytosol)
   Genes: WP_083072191.1

12. 2,3-dihydroxypheylpropionate 1,2-dioxygenase, EC 1.13.11.16
   3-(2,3-Dihydroxyphenyl)propanoate + O2 → H+ + 2-Hydroxy-6-oxonona-2,4-diene-1,9-dioate  (cytosol)
   Genes: WP_083072190.1

13. 2-hydroxy-6-ketonona-2,4-dienedioic acid hydrolase, EC 3.7.1.14
   H2O + 2-Hydroxy-6-oxonona-2,4-diene-1,9-dioate → H+ + 2-Oxopent-4-enoate + Succinate  (cytosol)
   Genes: WP_083073698.1

14. 5-dehydro-D-gluconate reductase, EC 1.1.1.69
   5-Dehydro-D-gluconate + H+ + NADPH ⇌ D-Gluconate + NADP+  (cytosol)
   Genes: WP_083077418.1

15. Gluconokinase, EC 2.7.1.12
   ATP + D-Gluconate → 6-Phospho-D-gluconate + ADP + H+  (cytosol)
   Genes: WP_083072461.1

16. N-acetylglucosamine-6-phosphate deacetylase, EC 3.5.1.25
   N-Acetyl-D-glucosamine 6-phosphate + H2O → Acetate + D-Glucosamine 6-phosphate  (cytosol)
   Genes: WP_083076315.1

17. Alcohol dehydrogenase (methanol), EC 1.1.1.244
   Methanol + NAD+ ⇌ Formaldehyde + H+ + NADH  (cytosol)
   Genes: WP_083076688.1

18. Alcohol dehydrogenase (glycerol), EC 1.1.1.72
   D-Glyceraldehyde + H+ + NADH ⇌ Glycerol + NAD+  (cytosol)
   Genes: WP_083072301.1 or WP_083074039.1

19. Glycerol kinase, EC 2.7.1.30
   ATP + Glycerol → ADP + Glycerol 3-phosphate + H+  (cytosol)
   Genes: WP_083074856.1

20. Alcohol dehydrogenase (butanol), EC 1.1.1, 1.1.1.-
   NAD+ + Butanol ⇌ Butanal + H+ + NADH  (cytosol)
   Genes: WP_083076688.1

21. Aldehyde dehydrogenase (butanal, NAD)
   Butanal + H2O + NAD+ → Butyrate (n-C4:0) + 2 H+ + NADH  (cytosol)
   Genes: WP_083072999.1

22. Aldehyde dehydrogenase (phenylacetaldehyde, NAD), EC 1.2.1.5
   H2O + NAD+ + Phenylacetaldehyde ⇌ 2 H+ + NADH + Phenylacetic acid  (cytosol)
   Genes: WP_083072802.1 or WP_083072999.1 or WP_083074145.1

23. Phenylacetate-CoA ligase, EC 6.2.1.30
   ATP + CoA + Phenylacetic acid → AMP + Phenylacetyl-CoA + Diphosphate  (cytosol)
   Genes: WP_083075720.1

24. Ring 1,2-phenylacetyl-CoA epoxidase (NADPH)
   H+ + NADPH + O2 + Phenylacetyl-CoA → H2O + NADP+ + Ring 1,2-epoxyphenylacetyl-CoA  (cytosol)

25. Ring 1,2-epoxyphenylacetyl-CoA isomerase (oxepin-CoA forming)
   Ring 1,2-epoxyphenylacetyl-CoA ⇌ 2-oxepin-2(3H)-ylideneacetyl-CoA  (cytosol)
   Genes: WP_083073437.1

26. Oxepin-CoA hydrolase/ 3-oxo-5,6-dehydrosuberyl-CoA semialdehyde dehydrogenase (NADP+)
   2-oxepin-2(3H)-ylideneacetyl-CoA + 2 H2O + NADP+ → 3-oxo-5,6-dehydrosuberyl-CoA + 2 H+ + NADPH  (cytosol)
   Genes: WP_083071990.1

27. 3-oxo-5,6-dehydrosuberyl-CoA thiolase, EC 2.3.1.223
   3-oxo-5,6-dehydrosuberyl-CoA + CoA → 2,3-dehydroadipyl-CoA + Acetyl-CoA  (cytosol)
   Genes: WP_083073437.1 and WP_083076798.1

28. 2,3-dehydroadipyl-CoA hydratase, EC 4.2.1.17
   2,3-dehydroadipyl-CoA + H2O ⇌ (3S)-3-Hydroxyadipyl-CoA  (cytosol)
   Genes: WP_083072349.1

29. 3-hydroxyadipyl-CoA dehydrogenase (NAD+), EC 1.1.1.35
   (3S)-3-Hydroxyadipyl-CoA + NAD+ ⇌ H+ + NADH + 3-Oxoadipyl-CoA  (cytosol)

30. Acetyl-CoA:hexanoate-CoA transferase, EC 2.8.3.8
   Acetyl-CoA + Hexanoate (n-C6:0) → Acetate + Hexanoyl-CoA (n-C6:0CoA)  (cytosol)

31. Aldehyde dehydrogenase (propanal, NADP)
   H2O + NADP+ + Propanal → 2 H+ + NADPH + Propionate (n-C3:0)  (cytosol)
   Genes: WP_083076710.1

32. Acetate-CoA ligase (ADP-forming), EC 6.2.1.13
   ATP + CoA + Propionate (n-C3:0) → ADP + Phosphate + Propanoyl-CoA  (cytosol)
   Genes: WP_083074161.1

33. 2-methylcitrate synthase, EC 2.3.3.5
   H2O + Oxaloacetate + Propanoyl-CoA → 2-Methylcitrate + CoA + H+  (cytosol)

34. 2-methylcitrate dehydratase, EC 4.2.1.79
   2-Methylcitrate → Cis-2-Methylaconitate + H2O  (cytosol)
   Genes: WP_083074929.1

35. 2-methylisocitrate dehydratase, EC 4.2.1.99
   Cis-2-Methylaconitate + H2O ⇌ Methylisocitrate  (cytosol)

36. Allantoate amidohydrolase, EC 3.5.3.9
   Allantoate + 2 H+ + 2 H2O → CO2 + 2 Ammonium + (-)-Ureidoglycolate  (cytosol)

37. L-fucose isomerase, EC 5.3.1.3
   D Arabinose ⇌ D-Ribulose  (cytosol)
   Genes: WP_083073024.1

38. L-arabinose isomerase, EC 5.3.1.4
   L-Arabinose ⇌ L-Ribulose  (cytosol)

39. L-ribulokinase (L-ribulose), EC 2.7.1.16
   ATP + L-Ribulose → ADP + H+ + L-Ribulose 5-phosphate  (cytosol)

40. L-ribulose-phosphate 4-epimerase, EC 5.1.3.4
   L-Ribulose 5-phosphate ⇌ D-Xylulose 5-phosphate  (cytosol)
   Genes: WP_083074082.1

41. Arginine deiminase, EC 3.5.3.6
   L-Arginine + H2O → L-Citrulline + Ammonium  (cytosol)
   Genes: WP_083073621.1 or WP_083077014.1

42. 3,5-cyclic-nucleotide phosphodiesterase
   H2O + Cyclic diguanosine monophosphate → H+ + 5-Phosphoguanylyl(3->5)guanosine  (cytosol)
   Genes: WP_071510567.1 or WP_083073665.1 or WP_083075307.1

43. Galactarate dehydratase, EC 4.2.1.42
   D-Galactarate → 5-Dehydro-4-deoxy-D-glucarate + H2O  (cytosol)

44. 5-dehydro-4-deoxyglucarate aldolase, EC 4.1.2.20
   5-Dehydro-4-deoxy-D-glucarate → 2-Hydroxy-3-oxopropanoate + Pyruvate  (cytosol)
   Genes: WP_083076678.1

45. Tartronate semialdehyde reductase, EC 1.1.1.60
   2-Hydroxy-3-oxopropanoate + H+ + NADH ⇌ (R)-Glycerate + NAD+  (cytosol)
   Genes: WP_062906554.1 or WP_083072151.1

46. Galactokinase, EC 2.7.1.6
   ATP + D-Galactose ⇌ ADP + Alpha-D-Galactose 1-phosphate + H+  (cytosol)
   Genes: WP_083074019.1

47. UDPglucose--hexose-1-phosphate uridylyltransferase, EC 2.7.7.12
   Alpha-D-Galactose 1-phosphate + UDPglucose ⇌ D-Glucose 1-phosphate + UDPgalactose  (cytosol)

48. Maltodextrin phosphorylase (maltopentaose), EC 2.4.1.1
   Maltopentaose + Phosphate ⇌ D-Glucose 1-phosphate + Maltotetraose  (cytosol)

49. Phosphoglucomutase, EC 5.4.2.5
   D-Glucose 1-phosphate ⇌ D-Glucose 6-phosphate  (cytosol)
   Genes: WP_083074718.1

50. Alpha,alpha-trehalose-phosphate synthase (UDP-forming), EC 2.4.1.15
   D-Glucose 6-phosphate + UDPglucose → H+ + Alpha,alpha'-Trehalose 6-phosphate + UDP  (cytosol)
   Genes: WP_083072330.1

51. Trehalose-6-phosphate hydrolase, EC 3.2.1.93
   H2O + Alpha,alpha'-Trehalose 6-phosphate → D-Glucose 6-phosphate + D-Glucose  (cytosol)
   Genes: WP_083073549.1

52. Trehalose-phosphatase, EC 3.1.3.12
   H2O + Alpha,alpha'-Trehalose 6-phosphate → Phosphate + Trehalose  (cytosol)
   Genes: WP_083073829.1 and WP_083077372.1

53. Maltose trehalose isomerase, EC 5.4.99.16
   Trehalose ⇌ Maltose  (cytosol)
   Genes: WP_083072939.1 or WP_083072940.1

54. Amylomaltase (maltotriose), EC 2.4.1.25
   Maltose + Maltotriose → D-Glucose + Maltotetraose  (cytosol)
   Genes: WP_083077258.1

55. Amylomaltase (maltotetraose), EC 2.4.1.25
   Maltose + Maltotetraose → D-Glucose + Maltopentaose  (cytosol)
   Genes: WP_083077258.1

56. Amylomaltase (maltopentaose), EC 2.4.1.25
   Maltose + Maltopentaose → D-Glucose + Maltohexaose  (cytosol)
   Genes: WP_083077258.1

57. Amylomaltase (maltohexaose), EC 2.4.1.25
   Maltose + Maltohexaose → D-Glucose + Maltoheptaose  (cytosol)
   Genes: WP_083077258.1

58. Maltodextrin glucosidase (maltotetraose)
   H2O + Maltotetraose → D-Glucose + Maltotriose  (cytosol)
   Genes: WP_083075677.1

59. Maltodextrin glucosidase (maltotriose), EC 3.2.1.20
   H2O + Maltotriose → D-Glucose + Maltose  (cytosol)
   Genes: WP_083075677.1

60. UDPglucose 4-epimerase, EC 5.1.3.2
   UDPglucose ⇌ UDPgalactose  (cytosol)
   Genes: WP_083072912.1 or WP_083073793.1 or WP_083074507.1 or WP_083074535.1 or WP_083074904.1

61. Glucuronate isomerase (D-glucuronate), EC 5.3.1.12
   D-Glucuronate ⇌ D-Fructuronate  (cytosol)

62. Mannonate oxidoreductase, EC 1.1.1.57
   D-Mannonate + NAD+ ⇌ D-Fructuronate + H+ + NADH  (cytosol)
   Genes: WP_083077230.1

63. Hexokinase (D-fructose:ATP), EC 2.7.1.4
   ATP + D-Fructose → ADP + D-Fructose 6-phosphate + H+  (cytosol)
   Genes: WP_083077223.1

64. Mannose-6-phosphate isomerase, EC 5.3.1.8
   D-Mannose 6-phosphate ⇌ D-Fructose 6-phosphate  (cytosol)
   Genes: WP_080691185.1 or WP_083073181.1

65. Lactaldehyde dehydrogenase, EC 1.2.1.22
   H2O + L-Lactaldehyde + NAD+ → 2 H+ + L-Lactate + NADH  (cytosol)
   Genes: WP_083072301.1 or WP_083072999.1 or WP_083076710.1

66. Lacaldehyde reductase (S-propane-1,2-diol forming), EC 1.1.1.77
   H+ + L-Lactaldehyde + NADH ⇌ (S)-Propane-1,2-diol + NAD+  (cytosol)

67. Methylmalonyl-CoA mutase, EC 5.4.99.2
   Succinyl-CoA → (R)-Methylmalonyl-CoA  (cytosol)
   Genes: (WP_083072208.1 and WP_083072209.1) or (WP_083075190.1 and WP_083075192.1)

68. Methylmalonyl-CoA epimerase, EC 5.1.99.1
   (R)-Methylmalonyl-CoA ⇌ (S)-Methylmalonyl-CoA  (cytosol)
   Genes: WP_083073474.1 or WP_083075591.1

69. D-mannonate hydrolyase, EC 4.2.1.8
   D-Mannonate → 2-Dehydro-3-deoxy-D-gluconate + H2O  (cytosol)

70. Phosphoglycolate phosphatase, EC 3.1.3.18
   2-Phosphoglycolate + H2O → Glycolate + Phosphate  (cytosol)
   Genes: WP_083074390.1 or WP_083077195.1

71. Glycolate oxidase
   Glycolate + Ubiquinone-8 → Glyoxylate + Ubiquinol-8  (cytosol)
   Genes: WP_083073528.1

72. Glycolate oxidase
   Glycolate + Menaquinone 8 → Glyoxylate + Menaquinol 8  (cytosol)
   Genes: WP_083073528.1

73. Glycolate oxidase
   2-Demethylmenaquinone 8 + Glycolate → 2-Demethylmenaquinol 8 + Glyoxylate  (cytosol)
   Genes: WP_083073528.1

74. Phosphomannomutase, EC 5.4.2.8
   D-Mannose 1-phosphate ⇌ D-Mannose 6-phosphate  (cytosol)
   Genes: WP_083073183.1 or WP_083073250.1 or WP_083075039.1

75. Mannose 6-phosphate phosphatase
   H2O + D-Mannose 6-phosphate → D-Mannose + Phosphate  (cytosol)
   Genes: WP_083076079.1

76. Phosphopentomutase 2 (deoxyribose), EC 5.4.2.7
   2-Deoxy-D-ribose 1-phosphate ⇌ 2-Deoxy-D-ribose 5-phosphate  (cytosol)

77. Deoxyribose-phosphate aldolase, EC 4.1.2.4
   2-Deoxy-D-ribose 5-phosphate → Acetaldehyde + Glyceraldehyde 3-phosphate  (cytosol)
   Genes: WP_083074488.1

78. Taurine dioxygenase, EC 1.14.11.17
   2-Oxoglutarate + O2 + Taurine → Aminoacetaldehyde + CO2 + H+ + Sulfite + Succinate  (cytosol)
   Genes: WP_083075091.1

79. Uridine hydrolase, EC 3.2.2.3
   H2O + Uridine → D-Ribose + Uracil  (cytosol)

80. Ribokinase, EC 2.7.1.15
   ATP + D-Ribose → ADP + H+ + Alpha-D-Ribose 5-phosphate  (cytosol)
   Genes: WP_083072038.1

81. 3-methyl-2-oxopentanoate dehydrogenase (ferredoxin)
   (S)-3-Methyl-2-oxopentanoate + CoA + Ferredoxin (oxidized form 4:2) ⇌ CO2 + H+ + 2-Methylbutanoyl-CoA + Ferredoxin (reduced form 4:2)  (cytosol)

82. Xylose isomerase, EC 5.3.1.5
   D-Xylose ⇌ D-Xylulose  (cytosol)

83. Xylulokinase, EC 2.7.1.17
   ATP + D-Xylulose → ADP + H+ + D-Xylulose 5-phosphate  (cytosol)
   Genes: WP_083073919.1

84. Formyl-CoA Transferase, EC 2.8.3.16
   Formyl-CoA + Oxalate ⇌ Formate + Oxalyl-CoA  (cytosol)
   Genes: WP_083071942.1 or WP_083074936.1

85. Oxalyl-CoA decarboxylase, EC 4.1.1.8
   H+ + Oxalyl-CoA → CO2 + Formyl-CoA  (cytosol)
   Genes: WP_083072946.1

Subsystem: Alternate Carbon Metabolism